Purine nucleoside salvage in Streptomyces violaceoruber

Class: Purine metabolism. Proteins placed by automatic annotation (unreviewed entries).

Member: purine-nucleoside phosphorylase (EC 2.4.2.1). Genes: B1H20_13375 (A0A1V0UM23)
  a purine D-ribonucleoside + phosphate = a purine nucleobase + alpha-D-ribose 1-phosphate [RHEA:19805]
Member: purine-nucleoside phosphorylase (EC 2.4.2.1). Genes: B1H20_22930 (A0A1V0UG21)
  a purine 2'-deoxy-D-ribonucleoside + phosphate = a purine nucleobase + 2-deoxy-alpha-D-ribose 1-phosphate [RHEA:36431]
